Isopentenyl diphosphate biosynthesis via DXP pathway in Sphingomonas montanisoli

Class: Isoprenoid biosynthesis. Proteins placed by automatic annotation (unreviewed entries).

Sub-pathway: isopentenyl diphosphate from 1-deoxy-D-xylulose 5-phosphate
Step 1 of 6: 1-deoxy-D-xylulose-5-phosphate reductoisomerase (EC 1.1.1.267). Genes: dxr (FYJ91_02865, A0A5D9CGA5)
  2-C-methyl-D-erythritol 4-phosphate + NADP(+) = 1-deoxy-D-xylulose 5-phosphate + NADPH + H(+) [RHEA:13717]
Step 3 of 6: 4-(cytidine 5'-diphospho)-2-C-methyl-D-erythritol kinase (EC 2.7.1.148). Genes: ispE (FYJ91_11015, A0A5D9C8J6)
  4-CDP-2-C-methyl-D-erythritol + ATP = 4-CDP-2-C-methyl-D-erythritol 2-phosphate + ADP + H(+) [RHEA:18437]
Step 4 of 6: 2-C-methyl-D-erythritol 2,4-cyclodiphosphate synthase (EC 4.6.1.12); 2-C-methyl-D-erythritol 4-phosphate cytidylyltransferase (EC 2.7.7.60). Genes: ispDF (FYJ91_01695, A0A5D9CC96)
  4-CDP-2-C-methyl-D-erythritol 2-phosphate = 2-C-methyl-D-erythritol 2,4-cyclic diphosphate + CMP [RHEA:23864]
  2-C-methyl-D-erythritol 4-phosphate + CTP + H(+) = 4-CDP-2-C-methyl-D-erythritol + diphosphate [RHEA:13429]
Step 5 of 6: (E)-4-hydroxy-3-methylbut-2-enyl-diphosphate synthase (flavodoxin) (EC 1.17.7.3). Genes: ispG (FYJ91_14655, A0A5D9C3U0)
  (2E)-4-hydroxy-3-methylbut-2-enyl diphosphate + oxidized [flavodoxin] + H2O + 2 H(+) = 2-C-methyl-D-erythritol 2,4-cyclic diphosphate + reduced [flavodoxin] [RHEA:43604]
Step 6 of 6: 4-hydroxy-3-methylbut-2-enyl diphosphate reductase (EC 1.17.7.4). Genes: ispH (FYJ91_13205, A0A5D9C3Q1)
  isopentenyl diphosphate + 2 oxidized [2Fe-2S]-[ferredoxin] + H2O = (2E)-4-hydroxy-3-methylbut-2-enyl diphosphate + 2 reduced [2Fe-2S]-[ferredoxin] + 2 H(+) [RHEA:24488]
  dimethylallyl diphosphate + 2 oxidized [2Fe-2S]-[ferredoxin] + H2O = (2E)-4-hydroxy-3-methylbut-2-enyl diphosphate + 2 reduced [2Fe-2S]-[ferredoxin] + 2 H(+) [RHEA:24825]
Step 6 of 6: 4-hydroxy-3-methylbut-2-enyl diphosphate reductase (EC 1.17.7.4). Genes: ispH (FYJ91_06775, A0A5D9C859)
  dimethylallyl diphosphate + 2 oxidized [2Fe-2S]-[ferredoxin] + H2O = (2E)-4-hydroxy-3-methylbut-2-enyl diphosphate + 2 reduced [2Fe-2S]-[ferredoxin] + 2 H(+) [RHEA:24825]
  isopentenyl diphosphate + 2 oxidized [2Fe-2S]-[ferredoxin] + H2O = (2E)-4-hydroxy-3-methylbut-2-enyl diphosphate + 2 reduced [2Fe-2S]-[ferredoxin] + 2 H(+) [RHEA:24488]
